Organism: Cucumis sativus L.
Source: MapMan bin assignment (PLAZA 5.0)

Genes assigned to this bin (1):
- CsaV3_4G026180

MapMan bin: Protein biosynthesis > organelle machinery > plastidial ribosome > small ribosomal subunit proteome > component psPSRP4
Identifier: 17.7.2.2.24
Parent bin: Protein biosynthesis > organelle machinery > plastidial ribosome > small ribosomal subunit proteome
